IMP biosynthesis via de novo pathway in Eikenella longinqua

Class: Purine metabolism. Proteins placed by automatic annotation (unreviewed entries).

Sub-pathway: IMP from 5-formamido-1-(5-phospho-D-ribosyl)imidazole-4-carboxamide
Step 1 of 1: IMP cyclohydrolase (EC 3.5.4.10); phosphoribosylaminoimidazolecarboxamide formyltransferase (EC 2.1.2.3). Genes: purH (A7P95_07545, A0A1A9RUA7)
  IMP + H2O = 5-formamido-1-(5-phospho-D-ribosyl)imidazole-4-carboxamide [RHEA:18445]
  (6R)-10-formyltetrahydrofolate + 5-amino-1-(5-phospho-beta-D-ribosyl)imidazole-4-carboxamide = 5-formamido-1-(5-phospho-D-ribosyl)imidazole-4-carboxamide + (6S)-5,6,7,8-tetrahydrofolate [RHEA:22192]

Sub-pathway: N(1)-(5-phospho-D-ribosyl)glycinamide from 5-phospho-alpha-D-ribose 1-diphosphate
Step 1 of 2: amidophosphoribosyltransferase (EC 2.4.2.14). Genes: purF (A7P95_10200, A0A1A9RTG1)
  5-phospho-beta-D-ribosylamine + L-glutamate + diphosphate = 5-phospho-alpha-D-ribose 1-diphosphate + L-glutamine + H2O [RHEA:14905]
Step 2 of 2: phosphoribosylamine--glycine ligase (EC 6.3.4.13). Genes: purD (A7P95_05030, A0A1A9RY83)
  5-phospho-beta-D-ribosylamine + glycine + ATP = N(1)-(5-phospho-beta-D-ribosyl)glycinamide + ADP + phosphate + H(+) [RHEA:17453]

Sub-pathway: N(2)-formyl-N(1)-(5-phospho-D-ribosyl)glycinamide from N(1)-(5-phospho-D-ribosyl)glycinamide (10-formyl THF route)
Step 1 of 1: phosphoribosylglycinamide formyltransferase 1 (EC 2.1.2.2). Genes: purN (A7P95_05490, A0A1A9RWH3)
  N(1)-(5-phospho-beta-D-ribosyl)glycinamide + (6R)-10-formyltetrahydrofolate = N(2)-formyl-N(1)-(5-phospho-beta-D-ribosyl)glycinamide + (6S)-5,6,7,8-tetrahydrofolate + H(+) [RHEA:15053]

Sub-pathway: 5-amino-1-(5-phospho-D-ribosyl)imidazole from N(2)-formyl-N(1)-(5-phospho-D-ribosyl)glycinamide
Step 1 of 2: phosphoribosylformylglycinamidine synthase (EC 6.3.5.3). Genes: purL (A7P95_05950, A0A1A9RXL4)
  N(2)-formyl-N(1)-(5-phospho-beta-D-ribosyl)glycinamide + L-glutamine + ATP + H2O = 2-formamido-N(1)-(5-O-phospho-beta-D-ribosyl)acetamidine + L-glutamate + ADP + phosphate + H(+) [RHEA:17129]
Step 2 of 2: phosphoribosylformylglycinamidine cyclo-ligase (EC 6.3.3.1). Genes: purM (A7P95_02720, A0A1A9RZQ5)
  2-formamido-N(1)-(5-O-phospho-beta-D-ribosyl)acetamidine + ATP = 5-amino-1-(5-phospho-beta-D-ribosyl)imidazole + ADP + phosphate + H(+) [RHEA:23032]

Sub-pathway: 5-amino-1-(5-phospho-D-ribosyl)imidazole-4-carboxylate from 5-amino-1-(5-phospho-D-ribosyl)imidazole (N5-CAIR route)
Step 1 of 2: 5-(carboxyamino)imidazole ribonucleotide synthase (EC 6.3.4.18). Genes: purK (A7P95_01480, A0A1A9S327)
  5-amino-1-(5-phospho-beta-D-ribosyl)imidazole + hydrogencarbonate + ATP = 5-carboxyamino-1-(5-phospho-D-ribosyl)imidazole + ADP + phosphate + 2 H(+) [RHEA:19317]
Step 2 of 2: 5-(carboxyamino)imidazole ribonucleotide mutase (EC 5.4.99.18). Genes: purE (A7P95_04335, A0A1A9RYV8)
  5-carboxyamino-1-(5-phospho-D-ribosyl)imidazole + H(+) = 5-amino-1-(5-phospho-D-ribosyl)imidazole-4-carboxylate [RHEA:13193]

Sub-pathway: 5-amino-1-(5-phospho-D-ribosyl)imidazole-4-carboxamide from 5-amino-1-(5-phospho-D-ribosyl)imidazole-4-carboxylate
Step 1 of 2: phosphoribosylaminoimidazolesuccinocarboxamide synthase (EC 6.3.2.6). Genes: purC (A7P95_08885, A0A1A9RVU3)
  5-amino-1-(5-phospho-D-ribosyl)imidazole-4-carboxylate + L-aspartate + ATP = (2S)-2-[5-amino-1-(5-phospho-beta-D-ribosyl)imidazole-4-carboxamido]succinate + ADP + phosphate + 2 H(+) [RHEA:22628]
Step 2 of 2: adenylosuccinate lyase (EC 4.3.2.2). Genes: A7P95_00395 (A0A1A9S2Q8)
  (2S)-2-[5-amino-1-(5-phospho-beta-D-ribosyl)imidazole-4-carboxamido]succinate = 5-amino-1-(5-phospho-beta-D-ribosyl)imidazole-4-carboxamide + fumarate [RHEA:23920]
  N(6)-(1,2-dicarboxyethyl)-AMP = fumarate + AMP [RHEA:16853]
